Oxidative phosphorylation in Brevundimonas bullata

Class: Energy metabolism. Proteins placed by automatic annotation (unreviewed entries).

Member: cytochrome-c oxidase (EC 7.1.1.9). Genes: HNP32_002091 (A0A7W7N4K4)
  4 Fe(II)-[cytochrome c] + O2 + 8 H(+)(in) = 4 Fe(III)-[cytochrome c] + 2 H2O + 4 H(+)(out) [RHEA:11436]
